Organism: Zygosaccharomyces rouxii. Proteins placed by automatic annotation (unreviewed entries).

Sub-pathway: (R)-mevalonate from acetyl-CoA
Step 3 of 3: hydroxymethylglutaryl-CoA reductase (NADPH) (EC 1.1.1.34). Genes: ZYRO0B14696g (C5DS84)
  (R)-mevalonate + 2 NADP(+) + CoA = (3S)-3-hydroxy-3-methylglutaryl-CoA + 2 NADPH + 2 H(+) [RHEA:15989]

Pathway: (R)-mevalonate biosynthesis (metabolic intermediate biosynthesis) in Zygosaccharomyces rouxii.
